One subsystem of Gut microbiome atlas model msp_1092, a genome-scale metabolic model of unclassified Sutterellaceae (metagenomic species pangenome msp_1092): 3 reactions.
The model file names no subsystems; reactions are grouped by the subsystem or pathway that their identifiers have in BiGG, VMH, KEGG or MetaCyc, so a group may be only a fragment of its pathway.

1. rxn03552, EC 1.2.1.3
   H2O + 3-Chloroallyl aldehyde → 3 H+ + trans-3-Chloroacrylic acid  (cytosol)

2. Chloroacetaldehyde:NAD+ oxidoreductase, EC 1.2.1.3
   H2O + NAD + 2-Chloroethanal → NADH + 2 H+ + Chloroacetic acid  (cytosol)

3. rxn06890, EC 1.2.1.3
   H2O + cis-3-Chloroallyl aldehyde → 3 H+ + cis-3-Chloroacrylic acid  (cytosol)

Subsystem: Chloroalkane and chloroalkene degradation